PpGpp biosynthesis in Tetragenococcus muriaticus 3MR10-3

Class: Purine metabolism. Proteins placed by automatic annotation (unreviewed entries).

Sub-pathway: ppGpp from GTP
Step 1 of 2: GTP diphosphokinase (EC 2.7.6.5). Genes: TMU3MR103_1825 (A0A091C162)
  GTP + ATP = guanosine 3'-diphosphate 5'-triphosphate + AMP [RHEA:22088]

Not placed at a step:
Other members. Genes: TMU3MR103_0591 (A0A091C626)
